Organism: Avicennia marina
Source: MapMan bin assignment (PLAZA 5.0)

Genes assigned to this bin (4):
MSTRG.10282, MSTRG.5701, MSTRG.1341, MSTRG.25097

MapMan bin: Lipid metabolism > galactolipid and sulfolipid biosynthesis > phosphatidate phosphatase
Identifier: 5.3.1
Parent bin: Lipid metabolism > galactolipid and sulfolipid biosynthesis
